MapMan bin: Amino acid metabolism > pyruvate group amino acid biosynthesis > alanine
Species: Beta vulgaris subsp. vulgaris
Database: MapMan bin assignment (MapMan store resource 534)
Identifier: 4.3.1
Parent bin: Amino acid metabolism > pyruvate group amino acid biosynthesis
Child terms with annotated genes: Amino acid metabolism > pyruvate group amino acid biosynthesis > alanine > alanine aminotransferase (1)

Amino acid metabolism > pyruvate group amino acid biosynthesis > alanine > alanine aminotransferase (1):
bv7_169130_kwer
